Triacylglycerol biosynthesis in Saprolegnia parasitica CBS 223.65

Class: Glycerolipid metabolism. Proteins placed by automatic annotation (unreviewed entries).

Member: diacylglycerol O-acyltransferase (EC 2.3.1.20); long-chain-alcohol O-fatty-acyltransferase (EC 2.3.1.75). Genes: SPRG_07457 (A0A067C9R7), SPRG_06878 (A0A067CEK4), SPRG_00540 (A0A067D710)
  an acyl-CoA + a 1,2-diacyl-sn-glycerol = a triacyl-sn-glycerol + CoA [RHEA:10868]
  a long chain fatty alcohol + a fatty acyl-CoA = a long-chain alcohol wax ester + CoA [RHEA:38443]
